A KEGG organism pathway
Organism: Alnus glutinosa (common alder) (Eukaryotes > Plants > Eudicots > Birch family)
Projected from a reference pathway through KEGG orthologs, so not all of it need apply to this organism.

## Reactions
  1D-myo-Inositol 3-phosphate => myo-Inositol. 1D-myo-Inositol 3-phosphate + H2O <=> myo-Inositol + Orthophosphate (R01187, EC 3.1.3.25). Catalysed by myo-inositol-1(or 4)-monophosphatase: 133868174; inositol-phosphate phosphatase / L-galactose 1-phosphate phosphatase: 133868506; inositol-phosphate phosphatase / L-galactose 1-phosphate phosphatase / histidinol-phosphatase: 133882813.
  myo-Inositol + CDP-diacylglycerol => 1-Phosphatidyl-D-myo-inositol. CDP-diacylglycerol + myo-Inositol <=> CMP + 1-Phosphatidyl-D-myo-inositol (R01802, EC 2.7.8.11). Catalysed by CDP-diacylglycerol--inositol 3-phosphatidyltransferase: 133881518.
  1-Phosphatidyl-D-myo-inositol => 1,2-Diacyl-sn-glycerol + Inositol 1-phosphate. 1-Phosphatidyl-D-myo-inositol + H2O <=> Inositol 1-phosphate + 1,2-Diacyl-sn-glycerol (R03332, EC 3.1.4.11). Catalysed by phosphatidylinositol phospholipase C, delta: 133862792, 133863530, 133877476, 133877836, 133878006, 133878007, 133878667.
  Inositol 1-phosphate => myo-Inositol. Inositol 1-phosphate + H2O <=> myo-Inositol + Orthophosphate (R01185, EC 3.1.3.25). Catalysed by myo-inositol-1(or 4)-monophosphatase: 133868174; inositol-phosphate phosphatase / L-galactose 1-phosphate phosphatase: 133868506; inositol-phosphate phosphatase / L-galactose 1-phosphate phosphatase / histidinol-phosphatase: 133882813.
  1,2-Diacyl-sn-glycerol => Phosphatidate. ATP + 1,2-Diacyl-sn-glycerol <=> ADP + Phosphatidate (R02240, EC 2.7.1.107). Catalysed by diacylglycerol kinase (ATP): 133857102, 133860777, 133870516, 133874530, 133874979.
  Phosphatidate => CDP-diacylglycerol. CTP + Phosphatidate <=> Diphosphate + CDP-diacylglycerol (R01799, EC 2.7.7.41). Catalysed by phosphatidate cytidylyltransferase: 133869888, 133880348.
  1-Phosphatidyl-D-myo-inositol => 1-Phosphatidyl-1D-myo-inositol 4-phosphate. ATP + 1-Phosphatidyl-D-myo-inositol <=> ADP + 1-Phosphatidyl-1D-myo-inositol 4-phosphate (R03361, EC 2.7.1.67). Catalysed by phosphatidylinositol 4-kinase A: 133882818; phosphatidylinositol 4-kinase B: 133856580.
  1-Phosphatidyl-1D-myo-inositol 4-phosphate => 1-Phosphatidyl-D-myo-inositol 4,5-bisphosphate. ATP + 1-Phosphatidyl-1D-myo-inositol 4-phosphate <=> ADP + 1-Phosphatidyl-D-myo-inositol 4,5-bisphosphate (R03469, EC 2.7.1.68). Catalysed by 1-phosphatidylinositol-4-phosphate 5-kinase: 133854225, 133857381, 133872608, 133873236, 133873913, 133879317, 133880863.
  1-Phosphatidyl-D-myo-inositol 4,5-bisphosphate => D-myo-Inositol 1,4,5-trisphosphate + 1,2-Diacyl-sn-glycerol. 1-Phosphatidyl-D-myo-inositol 4,5-bisphosphate + H2O <=> D-myo-Inositol 1,4,5-trisphosphate + 1,2-Diacyl-sn-glycerol (R03435, EC 3.1.4.11). Catalysed by phosphatidylinositol phospholipase C, delta: 133862792, 133863530, 133877476, 133877836, 133878006, 133878007, 133878667.
  1D-myo-Inositol 1,4-bisphosphate => myo-Inositol 4-phosphate. 1D-myo-Inositol 1,3,4-trisphosphate + H2O <=> D-myo-Inositol 3,4-bisphosphate + Orthophosphate (R03427, EC 3.1.3.57). Catalysed by 3'(2'), 5'-bisphosphate nucleotidase / inositol polyphosphate 1-phosphatase: 133857989.
  myo-Inositol 4-phosphate => myo-Inositol. myo-Inositol 4-phosphate + H2O <=> myo-Inositol + Orthophosphate (R01186, EC 3.1.3.25). Catalysed by myo-inositol-1(or 4)-monophosphatase: 133868174; inositol-phosphate phosphatase / L-galactose 1-phosphate phosphatase: 133868506; inositol-phosphate phosphatase / L-galactose 1-phosphate phosphatase / histidinol-phosphatase: 133882813.
  1D-myo-Inositol 1,3,4-trisphosphate => D-myo-Inositol 3,4-bisphosphate. 1D-myo-Inositol 1,4-bisphosphate + H2O <=> myo-Inositol 4-phosphate + Orthophosphate (R03393, EC 3.1.3.57). Catalysed by 3'(2'), 5'-bisphosphate nucleotidase / inositol polyphosphate 1-phosphatase: 133857989.
  1D-myo-Inositol 1,3,4-trisphosphate => 1D-myo-Inositol 1,3,4,6-tetrakisphosphate. ATP + 1D-myo-Inositol 1,3,4-trisphosphate <=> ADP + 1D-myo-Inositol 1,3,4,6-tetrakisphosphate (R03429, EC 2.7.1.159). Catalysed by inositol-1,3,4-trisphosphate 5/6-kinase / inositol-tetrakisphosphate 1-kinase: 133854196, 133855232, 133865765, 133881998.
  1D-myo-Inositol 1,3,4,6-tetrakisphosphate => 1D-myo-Inositol 1,3,4,5,6-pentakisphosphate. ATP + 1D-myo-Inositol 1,3,4,6-tetrakisphosphate <=> ADP + 1D-myo-Inositol 1,3,4,5,6-pentakisphosphate (R03478, EC 2.7.1.140). Catalysed by inositol-polyphosphate multikinase: 133854194, 133854619, 133875784.
  1D-myo-Inositol 1,3,4,5,6-pentakisphosphate => Phytic acid. Phytic acid + ADP <=> 1D-myo-Inositol 1,3,4,5,6-pentakisphosphate + ATP (R05202, EC 2.7.1.158). Catalysed by inositol-pentakisphosphate 2-kinase: 133871127.
  Phytic acid => 1-Diphosinositol pentakisphosphate. ATP + Phytic acid <=> ADP + 1-Diphosinositol pentakisphosphate (R05799, EC 2.7.4.24). Catalysed by inositol-hexakisphosphate/diphosphoinositol-pentakisphosphate 1-kinase: 133859748.
  5-PP-InsP5 => 1D-myo-Inositol 1,5-bis(diphosphate) 2,3,4,6-tetrakisphosphate. ATP + 5-PP-InsP5 <=> ADP + 1D-myo-Inositol 1,5-bis(diphosphate) 2,3,4,6-tetrakisphosphate (R08964, EC 2.7.4.24). Catalysed by inositol-hexakisphosphate/diphosphoinositol-pentakisphosphate 1-kinase: 133859748.
  1D-myo-Inositol 1,3,4,5-tetrakisphosphate => 1D-myo-Inositol 1,3,4,5,6-pentakisphosphate. ATP + 1D-myo-Inositol 1,3,4,5-tetrakisphosphate <=> ADP + 1D-myo-Inositol 1,3,4,5,6-pentakisphosphate (R10953, EC 2.7.1.151). Catalysed by inositol-polyphosphate multikinase: 133854194, 133854619, 133875784.
  D-myo-Inositol 1,4,5-trisphosphate => 1D-myo-Inositol 1,4,5,6-tetrakisphosphate. ATP + D-myo-Inositol 1,4,5-trisphosphate <=> ADP + 1D-myo-Inositol 1,4,5,6-tetrakisphosphate (R05800, EC 2.7.1.151). Catalysed by inositol-polyphosphate multikinase: 133854194, 133854619, 133875784.
  1D-myo-Inositol 1,4,5,6-tetrakisphosphate => 1D-myo-Inositol 1,3,4,5,6-pentakisphosphate. ATP + 1D-myo-Inositol 1,4,5,6-tetrakisphosphate <=> ADP + 1D-myo-Inositol 1,3,4,5,6-pentakisphosphate (R05801, EC 2.7.1.151). Catalysed by inositol-polyphosphate multikinase: 133854194, 133854619, 133875784.
  1-Phosphatidyl-1D-myo-inositol 3-phosphate => 1-Phosphatidyl-D-myo-inositol. 1-Phosphatidyl-1D-myo-inositol 3-phosphate + H2O <=> 1-Phosphatidyl-D-myo-inositol + Orthophosphate (R03363, EC 3.1.3.67). Catalysed by phosphatidylinositol-3,4,5-trisphosphate 3-phosphatase and dual-specificity protein phosphatase PTEN: 133861397, 133863030, 133882855.
  1-Phosphatidyl-D-myo-inositol => 1-Phosphatidyl-1D-myo-inositol 3-phosphate. ATP + 1-Phosphatidyl-D-myo-inositol <=> ADP + 1-Phosphatidyl-1D-myo-inositol 3-phosphate (R03362, EC 2.7.1.137). Catalysed by phosphatidylinositol 3-kinase: 133866411.
  1-Phosphatidyl-1D-myo-inositol 3-phosphate => 1-Phosphatidyl-1D-myo-inositol 3,5-bisphosphate. ATP + 1-Phosphatidyl-1D-myo-inositol 3-phosphate <=> ADP + 1-Phosphatidyl-1D-myo-inositol 3,5-bisphosphate (R05802, EC 2.7.1.150). Catalysed by 1-phosphatidylinositol-3-phosphate 5-kinase: 133857886, 133863595, 133867340, 133876652.
  1-Phosphatidyl-1D-myo-inositol 3,5-bisphosphate => 1-Phosphatidyl-1D-myo-inositol 5-phosphate. 1-Phosphatidyl-1D-myo-inositol 3,5-bisphosphate + H2O <=> 1-Phosphatidyl-1D-myo-inositol 5-phosphate + Orthophosphate (R10928, EC 3.1.3.95). Catalysed by myotubularin-related protein 1/2: 133879697.
  Phosphatidylinositol-3,4,5-trisphosphate => 1-Phosphatidyl-D-myo-inositol 4,5-bisphosphate. Phosphatidylinositol-3,4,5-trisphosphate + H2O <=> 1-Phosphatidyl-D-myo-inositol 4,5-bisphosphate + Orthophosphate (R04513, EC 3.1.3.67). Catalysed by phosphatidylinositol-3,4,5-trisphosphate 3-phosphatase and dual-specificity protein phosphatase PTEN: 133861397, 133863030, 133882855.
  1-Phosphatidyl-1D-myo-inositol 4-phosphate => 1,2-Diacyl-sn-glycerol + 1D-myo-Inositol 1,4-bisphosphate. 1-Phosphatidyl-1D-myo-inositol 4-phosphate + H2O <=> 1D-myo-Inositol 1,4-bisphosphate + 1,2-Diacyl-sn-glycerol (R10952, EC 3.1.4.11). Catalysed by phosphatidylinositol phospholipase C, delta: 133862792, 133863530, 133877476, 133877836, 133878006, 133878007, 133878667.
  1-Phosphatidyl-1D-myo-inositol 4-phosphate => 1-Phosphatidyl-D-myo-inositol. 1-Phosphatidyl-1D-myo-inositol 4-phosphate + H2O <=> 1-Phosphatidyl-D-myo-inositol + Orthophosphate (R11680, EC 3.1.3.-). Catalysed by phosphatidylinositol 4-phosphatase: 133851936, 133873027.
  1-Phosphatidyl-D-myo-inositol => 1-Phosphatidyl-1D-myo-inositol 5-phosphate. ATP + 1-Phosphatidyl-D-myo-inositol <=> ADP + 1-Phosphatidyl-1D-myo-inositol 5-phosphate (R10951, EC 2.7.1.150). Catalysed by 1-phosphatidylinositol-3-phosphate 5-kinase: 133857886, 133863595, 133867340, 133876652.

## Other genes on the map
  133852010: calmodulin-2/4-like isoform X1 [K02183]
  133859690: probable calcium-binding protein CML46 [K02183]
  133866545: calmodulin [K02183]
  133872499: calmodulin-7 [K02183]
  133875629: probable calcium-binding protein CML47 [K02183]
  133877109: calmodulin-7 [K02183]
  133879763: calcium-binding protein CP1 [K02183]

Name of this pathway: Phosphatidylinositol signaling system - Alnus glutinosa (common alder)
KEGG pathway aglu04070
Class: Environmental Information Processing > Signal transduction
